Folate transport and metabolism - Janibacter melonis
KEGG pathway jme04981
Organism: Janibacter melonis (Prokaryotes > Bacteria > Actinomycetota > Janibacter)
The steps and any description are KEGG's general ones. This genome's genes are matched to them by orthology.
Class: Organismal Systems > Digestive system

[Genes]
EEW87_012675: ligase [K01934; EC 6.3.3.2]
EEW87_005340: NUDIX domain-containing protein [K00287; EC 1.5.1.3]
EEW87_010610: aminotransferase class I/II-fold pyridoxal phosphate-dependent enzyme [K00600; EC 2.1.2.1]
EEW87_005345: thymidylate synthase [K00560; EC 2.1.1.45]
metH (EEW87_007345): methionine synthase [K00548; EC 2.1.1.13]
